UDP-alpha-D-glucuronate biosynthesis in Christiangramia aestuarii

Class: Nucleotide-sugar biosynthesis. Proteins placed by automatic annotation (unreviewed entries).

Sub-pathway: UDP-alpha-D-glucuronate from UDP-alpha-D-glucose
Step 1 of 1: UDP-glucose 6-dehydrogenase (EC 1.1.1.22). Genes: FLP08_06425 (A0A7K1LN24), FLP08_00680 (A0A7M3SWU6)
  UDP-alpha-D-glucose + 2 NAD(+) + H2O = UDP-alpha-D-glucuronate + 2 NADH + 3 H(+) [RHEA:23596]
